# Protein biosynthesis > ribosome biogenesis > rRNA biosynthesis > ITS1 rRNA removal > pre-rRNA cleavage factor (SLX9)

Organism: Aegilops tauschii
Source: MapMan bin assignment (PLAZA 5.0)

Genes assigned to this bin (1):
- AET2Gv20755000

Identifier: 17.1.1.8.2
Parent bin: Protein biosynthesis > ribosome biogenesis > rRNA biosynthesis > ITS1 rRNA removal
